[NiFe] hydrogenase maturation in Acetivibrio clariflavus DSM 19732

Class: Protein modification. Proteins placed by automatic annotation (unreviewed entries).

Member. Genes: Clocl_0985 (G8LX10)
  C-terminal L-cysteinyl-[HypE protein] + carbamoyl phosphate + ATP + H2O = C-terminal S-carboxamide-L-cysteinyl-[HypE protein] + AMP + phosphate + diphosphate + H(+) [RHEA:55636]
